Virion - Hepatitis viruses - Sugiyamaella lignohabitans
KEGG pathway slb03272
Organism: Sugiyamaella lignohabitans (Eukaryotes > Fungi > Ascomycetes > Dipodascomycetes)
Derived from the reference map by orthology, which does not show that the pathway is active here.
Class: Genetic Information Processing > Information processing in viruses

[Genes]
RIM20 (AWJ20_800): Rim20p [K12200]
DID2 (AWJ20_935): Did2p [K12197]
SNF7 (AWJ20_4732): ESCRT-III subunit protein SNF7 [K12194]
AWJ20_4038: hypothetical protein [K15053]
VPS4 (AWJ20_2567): AAA family ATPase VPS4 [K12196]
STP22 (AWJ20_3231): ubiquitin-binding ESCRT-I subunit protein STP22 [K12183]
